Protein modification > phosphorylation > CMGC protein kinase superfamily > CK-II protein kinase heterodimer > regulatory subunit beta
Phyllostachys edulis, MapMan bin assignment (PLAZA 5.0)

Identifier: 18.4.3.9.2
Parent bin: Protein modification > phosphorylation > CMGC protein kinase superfamily > CK-II protein kinase heterodimer

Genes assigned to this bin (8):
- PH02Gene02878
- PH02Gene33966
- PH02Gene47651
- PH02Gene27474
- PH02Gene13111
- PH02Gene32323
- PH02Gene43465
- PH02Gene06962
